Organism: Allofranklinella schreckenbergeri. Proteins placed by automatic annotation (unreviewed entries).

Sub-pathway: malonyl-CoA from acetyl-CoA
Step 1 of 1: biotin carboxylase (EC 6.3.4.14). Genes: accC (EBQ25_07605, A0A3M6R8P3)
  N(6)-biotinyl-L-lysyl-[protein] + hydrogencarbonate + ATP = N(6)-carboxybiotinyl-L-lysyl-[protein] + ADP + phosphate + H(+) [RHEA:13501]
Step 1 of 1: acetyl-CoA carboxytransferase (EC 2.1.3.15). Genes: accA (EBQ25_06250, A0A3M6PYH6), accD (EBQ25_00900, A0A3M6QIB1)
  N(6)-carboxybiotinyl-L-lysyl-[protein] + acetyl-CoA = N(6)-biotinyl-L-lysyl-[protein] + malonyl-CoA [RHEA:54728]

Not placed at a step:
Member: propionyl-CoA carboxylase (EC 6.4.1.3). Genes: accC (EBQ25_08010, A0A3M6Q887)
  propanoyl-CoA + hydrogencarbonate + ATP = (S)-methylmalonyl-CoA + ADP + phosphate + H(+) [RHEA:23720]

Pathway: malonyl-CoA biosynthesis (lipid metabolism) in Allofranklinella schreckenbergeri.
